Organism: Brassica napus
Source: MapMan bin assignment (PLAZA 5.0)

Genes assigned to this bin (22):
A01p16380, A03p03270, A03p03280, A03p03290, A03p03300, A03p03310, A03p47250, A03p55780, A09p11680, A10p29200, A10p29210, C01p20530, C03p03700, C03p03710, C03p03730, C03p03740, C03p03750, C07p45360, C07p54060, C09p13720, C09p69590, C09p69600

MapMan bin: Redox homeostasis > thiol-based redox regulation > methionine sulfoxide reductase activities > methionine S-enantiomer sulfoxide reductase (MsrA)
Identifier: 10.4.4.1
Parent bin: Redox homeostasis > thiol-based redox regulation > methionine sulfoxide reductase activities
